A KEGG organism pathway
Organism: Pseudarthrobacter chlorophenolicus (Prokaryotes > Bacteria > Actinomycetota > Pseudarthrobacter)
The steps and any description are KEGG's general ones. This genome's genes are matched to them by orthology.

[Reaction sequence 1 (genes listed for only part of it)]
(1) L-Glutamate => 4-Aminobutanoate. Reaction R00261. No gene is listed for this step.
(2) 4-Aminobutanoate <=> Succinate semialdehyde. 4-Aminobutanoate + 2-Oxoglutarate <=> Succinate semialdehyde + L-Glutamate (R01648, EC 2.6.1.19). Catalysed by 4-aminobutyrate aminotransferase / (S)-3-amino-2-methylpropionate transaminase / 5-aminovalerate transaminase: Achl_2798.
(3) Succinate semialdehyde => Succinate. Succinate semialdehyde + NAD+ + H2O <=> Succinate + NADH + H+ (R00713, EC 1.2.1.16). Catalysed by succinate-semialdehyde dehydrogenase / glutarate-semialdehyde dehydrogenase: Achl_0078, Achl_0139, Achl_1277. Alternatively: Succinate semialdehyde + NADP+ + H2O <=> Succinate + NADPH + H+ (R00714, EC 1.2.1.16, 1.2.1.79). Catalysed by succinate-semialdehyde dehydrogenase / glutarate-semialdehyde dehydrogenase: Achl_0078, Achl_0139, Achl_1277.

[Further reactions]
* L-Glutamate <=> Ammonia + 2-Oxoglutarate. L-Glutamate + NAD+ + H2O <=> 2-Oxoglutarate + Ammonia + NADH + H+ (R00243, EC 1.4.1.2). Catalysed by glutamate dehydrogenase: Achl_2430.
* L-Glutamate <=> Ammonia + 2-Oxoglutarate. L-Glutamate + NADP+ + H2O <=> 2-Oxoglutarate + Ammonia + NADPH + H+ (R00248, EC 1.4.1.13, 1.4.1.4). Catalysed by glutamate dehydrogenase (NADP+): Achl_3577; glutamate synthase (NADPH) large chain: Achl_1686; glutamate synthase (NADPH) small chain: Achl_1687.
* L-Glutamine + 2-Oxoglutarate => L-Glutamate. 2 L-Glutamate + NADP+ <=> L-Glutamine + 2-Oxoglutarate + NADPH + H+ (R00114, EC 1.4.1.13). Catalysed by glutamate synthase (NADPH) large chain: Achl_1686; glutamate synthase (NADPH) small chain: Achl_1687.
* L-Glutamate => L-Glutamine. ATP + L-Glutamate + Ammonia <=> ADP + Orthophosphate + L-Glutamine (R00253, EC 6.3.1.2). Catalysed by glutamine synthetase: Achl_1591, Achl_1594, Achl_3525.
* L-Glutamine => Ammonia + L-Glutamate. L-Glutamine + H2O <=> L-Glutamate + Ammonia (R00256, EC 3.5.1.2, 6.3.5.5). Catalysed by glutaminase: Achl_3622; carbamoyl-phosphate synthase large subunit: Achl_1999; carbamoyl-phosphate synthase small subunit: Achl_2000; phosphoribosylformylglycinamidine synthase subunit PurQ / glutaminase: Achl_0679.
* L-Glutamine => Carbamoyl phosphate. 2 ATP + L-Glutamine + HCO3- + H2O <=> 2 ADP + Orthophosphate + L-Glutamate + Carbamoyl phosphate (R00575, EC 6.3.5.5). Catalysed by carbamoyl-phosphate synthase large subunit: Achl_1999; carbamoyl-phosphate synthase small subunit: Achl_2000.
* L-Glutamine => D-Glucosamine 6-phosphate. L-Glutamine + D-Fructose 6-phosphate <=> L-Glutamate + D-Glucosamine 6-phosphate (R00768, EC 2.6.1.16). Catalysed by glutamine---fructose-6-phosphate transaminase (isomerizing): Achl_2621.
* L-Glutamine => 5-Phosphoribosylamine. 5-Phosphoribosylamine + Diphosphate + L-Glutamate <=> L-Glutamine + 5-Phospho-alpha-D-ribose 1-diphosphate + H2O (R01072, EC 2.4.2.14). Catalysed by amidophosphoribosyltransferase: Achl_3474.
* (S)-1-Pyrroline-5-carboxylate <=> L-Glutamate. (S)-1-Pyrroline-5-carboxylate + NAD+ + 2 H2O <=> L-Glutamate + NADH + H+ (R00707, EC 1.2.1.88). Catalysed by RHH-type transcriptional regulator, proline utilization regulon repressor / proline dehydrogenase / delta 1-pyrroline-5-carboxylate dehydrogenase: Achl_3673.
* (S)-1-Pyrroline-5-carboxylate <=> L-Glutamate. (S)-1-Pyrroline-5-carboxylate + NADP+ + 2 H2O <=> L-Glutamate + NADPH + H+ (R00708, EC 1.2.1.88). Catalysed by RHH-type transcriptional regulator, proline utilization regulon repressor / proline dehydrogenase / delta 1-pyrroline-5-carboxylate dehydrogenase: Achl_3673.
* L-Alanine <=> Pyruvate. L-Alanine + 2-Oxoglutarate <=> Pyruvate + L-Glutamate (R00258, EC 2.6.1.2). Catalysed by alanine-synthesizing transaminase: Achl_2553, Achl_3862.
* Pyruvate => L-Alanine. L-Alanine + NAD+ + H2O <=> Pyruvate + Ammonia + NADH + H+ (R00396, EC 1.4.1.1). Catalysed by alanine dehydrogenase: Achl_3803.
* L-Aspartate <=> Oxaloacetate. L-Aspartate + 2-Oxoglutarate <=> Oxaloacetate + L-Glutamate (R00355, EC 2.6.1.1). Catalysed by aspartate aminotransferase: Achl_0460, Achl_1431, Achl_2709; aspartate aminotransferase: Achl_2832.
* L-Aspartate => Oxaloacetate. L-Aspartate + H2O + Oxygen <=> Oxaloacetate + Ammonia + Hydrogen peroxide (R00357, EC 1.4.3.16). Catalysed by L-aspartate oxidase: Achl_2296.
* L-Aspartate => Fumarate. L-Aspartate <=> Fumarate + Ammonia (R00490, EC 4.3.1.1). Catalysed by aspartate ammonia-lyase: Achl_3758.
* L-Aspartate => N6-(1,2-Dicarboxyethyl)-AMP. GTP + IMP + L-Aspartate <=> GDP + Orthophosphate + N6-(1,2-Dicarboxyethyl)-AMP (R01135, EC 6.3.4.4). Catalysed by adenylosuccinate synthase: Achl_0667.
* N6-(1,2-Dicarboxyethyl)-AMP => Fumarate. N6-(1,2-Dicarboxyethyl)-AMP <=> Fumarate + AMP (R01083, EC 4.3.2.2). Catalysed by adenylosuccinate lyase: Achl_3826.
* L-Aspartate => N-Carbamoyl-L-aspartate. Carbamoyl phosphate + L-Aspartate <=> Orthophosphate + N-Carbamoyl-L-aspartate (R01397, EC 2.1.3.2). Catalysed by aspartate carbamoyltransferase catalytic subunit: Achl_2003.
* L-Aspartate => N-(L-Arginino)succinate. ATP + L-Citrulline + L-Aspartate <=> AMP + Diphosphate + N-(L-Arginino)succinate (R01954, EC 6.3.4.5). Catalysed by argininosuccinate synthase: Achl_1503.
* N-(L-Arginino)succinate => Fumarate. N-(L-Arginino)succinate <=> Fumarate + L-Arginine (R01086, EC 4.3.2.1). Catalysed by argininosuccinate lyase: Achl_1504.

[Compounds on the reference map, across all species]
Ammonia; Pyruvate; L-Glutamate; 2-Oxoglutarate; Oxaloacetate; L-Alanine; Succinate; L-Aspartate; L-Glutamine; Fumarate; L-Asparagine; Citrate; Carbamoyl phosphate; Succinate semialdehyde; 4-Aminobutanoate; D-Glucosamine 6-phosphate; D-Aspartate; N-Carbamoyl-L-aspartate; 2-Oxoglutaramate; N-Acetyl-L-aspartate; 2-Oxosuccinamate; 5-Phosphoribosylamine; N-(L-Arginino)succinate; N6-(1,2-Dicarboxyethyl)-AMP; (S)-1-Pyrroline-5-carboxylate; N-Acetylaspartylglutamate; beta-Citryl-L-glutamate; N-Acetylaspartylglutamylglutamate

This pathway is Alanine, aspartate and glutamate metabolism - Pseudarthrobacter chlorophenolicus.
KEGG pathway ach00250
Class: Metabolism > Amino acid metabolism

[Related pathways]
* Glycolysis / Gluconeogenesis; Citrate cycle (TCA cycle); Arginine biosynthesis; Purine metabolism; Pyrimidine metabolism; Glycine, serine and threonine metabolism; Monobactam biosynthesis; Lysine biosynthesis; Arginine and proline metabolism; Histidine metabolism; beta-Alanine metabolism; Cyanoamino acid metabolism; D-Amino acid metabolism; Glutathione metabolism; Amino sugar and nucleotide sugar metabolism; Pyruvate metabolism; Glyoxylate and dicarboxylate metabolism; Butanoate metabolism; C5-Branched dibasic acid metabolism; Nicotinate and nicotinamide metabolism; Pantothenate and CoA biosynthesis; Porphyrin metabolism; Nitrogen metabolism
